IMP biosynthesis via de novo pathway in Streptomyces chattanoogensis

Class: Purine metabolism. Proteins placed by automatic annotation (unreviewed entries).

Sub-pathway: IMP from 5-formamido-1-(5-phospho-D-ribosyl)imidazole-4-carboxamide
Step 1 of 1: IMP cyclohydrolase (EC 3.5.4.10); phosphoribosylaminoimidazolecarboxamide formyltransferase (EC 2.1.2.3). Genes: purH (ADL29_35055, A0A0N0GVV9)
  IMP + H2O = 5-formamido-1-(5-phospho-D-ribosyl)imidazole-4-carboxamide [RHEA:18445]
  (6R)-10-formyltetrahydrofolate + 5-amino-1-(5-phospho-beta-D-ribosyl)imidazole-4-carboxamide = 5-formamido-1-(5-phospho-D-ribosyl)imidazole-4-carboxamide + (6S)-5,6,7,8-tetrahydrofolate [RHEA:22192]

Sub-pathway: N(1)-(5-phospho-D-ribosyl)glycinamide from 5-phospho-alpha-D-ribose 1-diphosphate
Step 1 of 2: amidophosphoribosyltransferase (EC 2.4.2.14). Genes: purF (ADL29_16645, A0A0N0XV01)
  5-phospho-beta-D-ribosylamine + L-glutamate + diphosphate = 5-phospho-alpha-D-ribose 1-diphosphate + L-glutamine + H2O [RHEA:14905]
Step 2 of 2: phosphoribosylamine--glycine ligase (EC 6.3.4.13). Genes: purD (ADL29_16750, A0A0N0GZX1)
  5-phospho-beta-D-ribosylamine + glycine + ATP = N(1)-(5-phospho-beta-D-ribosyl)glycinamide + ADP + phosphate + H(+) [RHEA:17453]

Sub-pathway: N(2)-formyl-N(1)-(5-phospho-D-ribosyl)glycinamide from N(1)-(5-phospho-D-ribosyl)glycinamide (10-formyl THF route)
Step 1 of 1: phosphoribosylglycinamide formyltransferase 1 (EC 2.1.2.2). Genes: purN (ADL29_35050, A0A0N0GVH4)
  N(1)-(5-phospho-beta-D-ribosyl)glycinamide + (6R)-10-formyltetrahydrofolate = N(2)-formyl-N(1)-(5-phospho-beta-D-ribosyl)glycinamide + (6S)-5,6,7,8-tetrahydrofolate + H(+) [RHEA:15053]

Sub-pathway: 5-amino-1-(5-phospho-D-ribosyl)imidazole from N(2)-formyl-N(1)-(5-phospho-D-ribosyl)glycinamide
Step 1 of 2: phosphoribosylformylglycinamidine synthase (EC 6.3.5.3). Genes: purS (ADL29_16680, A0A0N0GZL6), purL (ADL29_16670, A0A0N0GZL8)
  N(2)-formyl-N(1)-(5-phospho-beta-D-ribosyl)glycinamide + L-glutamine + ATP + H2O = 2-formamido-N(1)-(5-O-phospho-beta-D-ribosyl)acetamidine + L-glutamate + ADP + phosphate + H(+) [RHEA:17129]
Step 1 of 2: phosphoribosylformylglycinamidine synthase (EC 6.3.5.3); glutaminase (EC 3.5.1.2). Genes: purQ (ADL29_16675, A0A0N0GZW7)
  N(2)-formyl-N(1)-(5-phospho-beta-D-ribosyl)glycinamide + L-glutamine + ATP + H2O = 2-formamido-N(1)-(5-O-phospho-beta-D-ribosyl)acetamidine + L-glutamate + ADP + phosphate + H(+) [RHEA:17129]
  L-glutamine + H2O = L-glutamate + NH4(+) [RHEA:15889]
Step 2 of 2: phosphoribosylformylglycinamidine cyclo-ligase (EC 6.3.3.1). Genes: purM (ADL29_16640, A0A0N1JXU3)
  2-formamido-N(1)-(5-O-phospho-beta-D-ribosyl)acetamidine + ATP = 5-amino-1-(5-phospho-beta-D-ribosyl)imidazole + ADP + phosphate + H(+) [RHEA:23032]

Sub-pathway: 5-amino-1-(5-phospho-D-ribosyl)imidazole-4-carboxylate from 5-amino-1-(5-phospho-D-ribosyl)imidazole (N5-CAIR route)
Step 1 of 2: 5-(carboxyamino)imidazole ribonucleotide synthase (EC 6.3.4.18). Genes: purK (ADL29_15185, A0A0N1JXQ5)
  5-amino-1-(5-phospho-beta-D-ribosyl)imidazole + hydrogencarbonate + ATP = 5-carboxyamino-1-(5-phospho-D-ribosyl)imidazole + ADP + phosphate + 2 H(+) [RHEA:19317]
Step 2 of 2: 5-(carboxyamino)imidazole ribonucleotide mutase (EC 5.4.99.18). Genes: purE (ADL29_15190, A0A0N0XW35)
  5-carboxyamino-1-(5-phospho-D-ribosyl)imidazole + H(+) = 5-amino-1-(5-phospho-D-ribosyl)imidazole-4-carboxylate [RHEA:13193]

Sub-pathway: 5-amino-1-(5-phospho-D-ribosyl)imidazole-4-carboxamide from 5-amino-1-(5-phospho-D-ribosyl)imidazole-4-carboxylate
Step 1 of 2: phosphoribosylaminoimidazolesuccinocarboxamide synthase (EC 6.3.2.6). Genes: purC (ADL29_16725, A0A0N1JY42)
  5-amino-1-(5-phospho-D-ribosyl)imidazole-4-carboxylate + L-aspartate + ATP = (2S)-2-[5-amino-1-(5-phospho-beta-D-ribosyl)imidazole-4-carboxamido]succinate + ADP + phosphate + 2 H(+) [RHEA:22628]
Step 2 of 2: adenylosuccinate lyase (EC 4.3.2.2). Genes: ADL29_29550 (A0A0N0XSK1)
  N(6)-(1,2-dicarboxyethyl)-AMP = fumarate + AMP [RHEA:16853]
  (2S)-2-[5-amino-1-(5-phospho-beta-D-ribosyl)imidazole-4-carboxamido]succinate = 5-amino-1-(5-phospho-beta-D-ribosyl)imidazole-4-carboxamide + fumarate [RHEA:23920]

Sub-pathway: formate from 10-formyl-5,6,7,8-tetrahydrofolate
Step 1 of 1: formyltetrahydrofolate deformylase (EC 3.5.1.10). Genes: purU (ADL29_04315, A0A0N0H3F0)
  (6R)-10-formyltetrahydrofolate + H2O = (6S)-5,6,7,8-tetrahydrofolate + formate + H(+) [RHEA:19833]
